Organism: Sus scrofa

Inferred computationally, by protein orthology, from the curated human pathway; names of forms and residue numbers follow that pathway's proteins.

Steps:

Step 1: HINT1, HDAC1, and SIN3A bind CTNNB1 at the CCND1 promoter
Reaction: SIN3A + HINT1 dimer + TCF/LEF:CTNNB1:CCND1 gene + HDAC1 => HINT1:HDAC1:SIN3A:TCF/LEF:CTNNB1:CCND1 gene
Compartment: nucleoplasm
Where:
  HINT1 dimer = complex of 2 HINT1
  TCF/LEF:CTNNB1:CCND1 gene = complex of Ghost homologue of CCND1 gene, TCF/LEF:CTNNB1
  TCF/LEF:CTNNB1 = complex of TCF/LEF, CTNNB1
  TCF/LEF = any of TCF7L1, TCF7L2, LEF1, TCF7
  HINT1:HDAC1:SIN3A:TCF/LEF:CTNNB1:CCND1 gene = complex of SIN3A, HINT1 dimer, TCF/LEF:CTNNB1:CCND1 gene, HDAC1
References, PMID: 22647378

Genes (8): CTNNB1, HDAC1, HINT1, LEF1, SIN3A, TCF7, TCF7L1, TCF7L2

Pathway: Regulation of MITF-M-dependent genes involved in cell cycle and proliferation
Reactome R-SSC-9825892

Parent pathway: MITF-M-dependent gene expression

References, PMID: 16455654, 17371876, 31123060, 17182868, 21258399, 15716956, 25670789, 18786412, 15623583, 20726948